# Coenzyme metabolism > iron-sulfur cluster assembly machinery > plastidial SUF system > assembly phase > SUF-SE sulfur transfer complex > cysteine desulfurase activator component SUF-E2/3

Organism: Physcomitrium patens
Source: MapMan bin assignment (PLAZA 5.0)

Genes assigned to this bin (4):
LOC112275178, LOC112282577, LOC112283311, LOC112295737

Identifier: 7.11.1.1.2.3
Parent bin: Coenzyme metabolism > iron-sulfur cluster assembly machinery > plastidial SUF system > assembly phase > SUF-SE sulfur transfer complex
